Gluconeogenesis in Streptomyces lydicus

Class: Carbohydrate biosynthesis. Proteins placed by automatic annotation (unreviewed entries).

Member: phosphoenolpyruvate carboxykinase (GTP) (EC 4.1.1.32). Genes: pckG (SL103_30820, A0A1D7VTM4)
  oxaloacetate + GTP = phosphoenolpyruvate + GDP + CO2 [RHEA:10388]
Member: fructose-bisphosphatase (EC 3.1.3.11). Genes: SL103_30510 (A0A1D7VTC5)
  beta-D-fructose 1,6-bisphosphate + H2O = beta-D-fructose 6-phosphate + phosphate [RHEA:11064]
Member: glucose-6-phosphate isomerase (EC 5.3.1.9). Genes: pgi (SL103_09580, A0A1D7VWE5)
  alpha-D-glucose 6-phosphate = beta-D-fructose 6-phosphate [RHEA:11816]
Member: triose-phosphate isomerase (EC 5.3.1.1). Genes: tpiA (SL103_09565, A0A1D7VWM2)
  D-glyceraldehyde 3-phosphate = dihydroxyacetone phosphate [RHEA:18585]
